MapMan bin: Cellular respiration > oxidative phosphorylation > ATP synthase complex > peripheral MF1 subcomplex > subunit gamma
Species: Brassica oleracea
Database: MapMan bin assignment (PLAZA 5.0)
Identifier: 2.4.6.2.3
Parent bin: Cellular respiration > oxidative phosphorylation > ATP synthase complex > peripheral MF1 subcomplex

Genes assigned to this bin (3):
- BolC3t14530H
- BolC4t23195H
- BolC4t27737H
